Trehalose biosynthesis in Jiangella alkaliphila

Class: Glycan biosynthesis. Proteins placed by automatic annotation (unreviewed entries).

Member: trehalose-phosphatase (EC 3.1.3.12). Genes: SAMN04488563_1746 (A0A1H2IIA7)
  alpha,alpha-trehalose 6-phosphate + H2O = alpha,alpha-trehalose + phosphate [RHEA:23420]
Other members. Genes: SAMN04488563_4126 (A0A1H2KQV1)
